A KEGG organism pathway
Organism: Crinalium epipsammum (Prokaryotes > Bacteria > Cyanobacteriota > Crinalium)
Genes are placed on KEGG's reference pathway by orthology. The organism may not use every step.

Reactions:
* Homogentisate => 4-Maleylacetoacetate. Homogentisate + Oxygen <=> 4-Maleylacetoacetate (R02519, EC 1.13.11.5). Catalysed by homogentisate 1,2-dioxygenase: Cri9333_2157.
* 4-Fumarylacetoacetate => Fumarate + Acetoacetate. Acetoacetate + Fumarate <=> 4-Fumarylacetoacetate + H2O (R01364, EC 3.7.1.2). Catalysed by fumarylacetoacetase: Cri9333_2003.
* Acrylamide => Acrylic acid. Acrylic acid + Ammonia <=> Acrylamide + H2O (R05551, EC 3.5.1.4). Catalysed by amidase: Cri9333_3285.
* 2-Phenylacetamide => Phenylacetic acid. 2-Phenylacetamide + H2O <=> Phenylacetic acid + Ammonia (R02540, EC 3.5.1.4). Catalysed by amidase: Cri9333_3285.

Name of this pathway: Styrene degradation - Crinalium epipsammum
KEGG pathway cep00643
Class: Metabolism > Xenobiotics biodegradation and metabolism
